LPS lipid A biosynthesis in Candidimonas nitroreducens

Class: Bacterial outer membrane biogenesis. Proteins placed by automatic annotation (unreviewed entries).

Member: glucosamine-1-phosphate N-acetyltransferase (EC 2.3.1.157); UDP-N-acetylglucosamine diphosphorylase (EC 2.7.7.23). Genes: glmU (CEY11_06170, A0A225MYX5)
  alpha-D-glucosamine 1-phosphate + acetyl-CoA = N-acetyl-alpha-D-glucosamine 1-phosphate + CoA + H(+) [RHEA:13725]
  N-acetyl-alpha-D-glucosamine 1-phosphate + UTP + H(+) = UDP-N-acetyl-alpha-D-glucosamine + diphosphate [RHEA:13509]
Member: UDP-3-O-(3-hydroxymyristoyl)glucosamine N-acyltransferase (EC 2.3.1.191). Genes: lpxD (CEY11_01710, A0A225MW09)
  a UDP-3-O-[(3R)-3-hydroxyacyl]-alpha-D-glucosamine + a (3R)-hydroxyacyl-[ACP] = a UDP-2-N,3-O-bis[(3R)-3-hydroxyacyl]-alpha-D-glucosamine + holo-[ACP] + H(+) [RHEA:53836]
Member: lipid-A-disaccharide synthase (EC 2.4.1.182). Genes: lpxB (CEY11_01695, A0A225MY98)
  a lipid X + a UDP-2-N,3-O-bis[(3R)-3-hydroxyacyl]-alpha-D-glucosamine = a lipid A disaccharide + UDP + H(+) [RHEA:67828]
